# O-Antigen repeat unit biosynthesis - Corynebacterium anserum
KEGG pathway cans00542
Organism: Corynebacterium anserum (Prokaryotes > Bacteria > Actinomycetota > Corynebacterium)
Derived from the reference map by orthology, which does not show that the pathway is active here.
Class: Metabolism > Glycan biosynthesis and metabolism

O-antigen is a repetitive glycan polymer synthesized as the most variable part in the lipopolysaccharide (LPS) biosynthesis (map00541). Structural diversity of O-antigen repeat units results from genetic diversity as summarized here for completely sequenced Escherichia coli genomes, many of which are for pathogenic strains.

## Genes
GP473_06060: undecaprenyl-phosphate alpha-N-acetylglucosaminyl 1-phosphate transferase [K02851; EC 2.7.8.33, 2.7.8.35]
